Fatty acid biosynthesis in Azospirillum humicireducens

Class: Lipid metabolism. Proteins placed by automatic annotation (unreviewed entries).

Member: enoyl-[acyl-carrier-protein] reductase (NADH) (EC 1.3.1.9). Genes: A6A40_03460 (A0A160JEV3), A6A40_08760 (A0A160JGB4)
  a 2,3-saturated acyl-[ACP] + NAD(+) = a (2E)-enoyl-[ACP] + NADH + H(+) [RHEA:10240]
Member: beta-ketoacyl-[acyl-carrier-protein] synthase III (EC 2.3.1.180). Genes: fabH (A6A40_03645, A0A168Y280)
  malonyl-[ACP] + acetyl-CoA + H(+) = 3-oxobutanoyl-[ACP] + CO2 + CoA [RHEA:12080]
Member: 3-hydroxyacyl-[acyl-carrier-protein] dehydratase (EC 4.2.1.59). Genes: A6A40_18250 (A0A2R4VRF3)
  a (3R)-hydroxyacyl-[ACP] = a (2E)-enoyl-[ACP] + H2O [RHEA:13097]
Member: 3-oxoacyl-[acyl-carrier-protein] reductase (EC 1.1.1.100). Genes: A6A40_07120 (A0A160JFR4)
  a (3R)-hydroxyacyl-[ACP] + NADP(+) = a 3-oxoacyl-[ACP] + NADPH + H(+) [RHEA:17397]
Member: beta-ketoacyl-[acyl-carrier-protein] synthase I (EC 2.3.1.41); beta-ketoacyl-[acyl-carrier-protein] synthase II (EC 2.3.1.179). Genes: fabF (A6A40_07110, A0A160JG83)
  a fatty acyl-[ACP] + malonyl-[ACP] + H(+) = a 3-oxoacyl-[ACP] + holo-[ACP] + CO2 [RHEA:22836]
  (9Z)-hexadecenoyl-[ACP] + malonyl-[ACP] + H(+) = 3-oxo-(11Z)-octadecenoyl-[ACP] + holo-[ACP] + CO2 [RHEA:55040]
Other members. Genes: accB (A6A40_04080, A0A160JEB4), acpP (A6A40_07115, A0A160JFM0), A6A40_22930 (A0A2R4VTY7)
